Organism: Manihot esculenta
Source: MapMan bin assignment (MapMan store resource 540)

Genes assigned to this bin (1):
- LOC110604177 (glycine dehydrogenase (decarboxylating), mitochondrial)

MapMan bin: Photosynthesis > photorespiration > glycine decarboxylase complex > glycine dehydrogenase component P-protein
Identifier: 1.3.4.1
Parent bin: Photosynthesis > photorespiration > glycine decarboxylase complex
